MapMan bin: Protein homeostasis > proteolysis > serine-type peptidase activities > chloroplast Clp-type protease complex > adaptor component ClpS
Species: Anthoceros agrestis
Database: MapMan bin assignment (PLAZA 5.0)
Identifier: 19.4.2.9.6
Parent bin: Protein homeostasis > proteolysis > serine-type peptidase activities > chloroplast Clp-type protease complex

Genes assigned to this bin (1):
- AagrBONN_evm.TU.Sc2ySwM_369.545
